Organism: Rattus norvegicus (translated from human by orthology)
Evidence: text mining, prediction, high-throughput screens or automatic expansion of pathway diagrams; not curated as such by hand

Text-mined or predicted regulation:
1. Transcription factors without a cited paper, each regulates transcription of [this gene product]: A0A8I5ZMQ8, E2f4, Egr1, Ets1, Fos, Foxp1, Gata3, Hnf4a, Mitf, Prdm14, Spi1, Tfap2c [PAZAR, DoRothEA confidence D]; A6HC66, A6JXS1 [ARACNe-GTEx, ReMap, DoRothEA confidence C]; Fosl1, Gata1, Gata6, Kmt2a, Maff, Mafg, Meis2, Nfe2, Nr4a1, Otx2, Sox11, Stat5b, Tal1, Tfap2a [ReMap, DoRothEA confidence D]; Foxa1, Gata2 [PAZAR, ReMap, DoRothEA confidence B]

Target: Osbpl8
Identifier: A0A0G2JXN8